# Tet1
Organism: Mus musculus (translated from human by orthology)
Identifier: Q3URK3
Protein name: Methylcytosine dioxygenase TET1

Regulation collected from pathway and interaction resources:
- Mecp2 (Methyl-CpG-binding protein 2) activates Tet1 [SIGNOR; PMID 28594324]
- Ogt (UDP-N-acetylglucosamine--peptide N-acetylglucosaminyltransferase 110 kDa subunit) activates Tet1 [SIGNOR; PMID 23729667]
- Ar (Androgen receptor) regulates transcription of Tet1 [HTRIdb; PMID 20610535]
- Foxp3 (Forkhead box protein P3) regulates transcription of Tet1 [HTRIdb; PMID 20554955]
- Pou5f1 (POU domain, class 5, transcription factor 1) induces transcription of Tet1 [Pavlidis2021; PMID 23254757]